Polycomb repressive complex - Miscanthus floridulus
KEGG pathway mflo03083
Organism: Miscanthus floridulus (Eukaryotes > Plants > Monocots > Grass family)
The steps and any description are KEGG's general ones. This genome's genes are matched to them by orthology.
Class: Genetic Information Processing > Chromosome

Genes:
* 136452337: SKP1-like protein 1 [K03094]
* 136458410: SKP1-like protein 1 [K03094]
* 136462668: SKP1-like protein 1 [K03094]
* 136463627: SKP1-like protein 3 [K03094]
* 136466445: SKP1-like protein 1 [K03094]
* 136466460: SKP1-like protein 1 [K03094]
* 136470867: SKP1-like protein 1 [K03094]
* 136473274: SKP1-like protein 1 [K03094]
* 136482086: SKP1-like protein 1 [K03094]
* 136486816: SKP1-like protein 1 [K03094]
* 136506576: disease resistance protein RPS2-like isoform X1 [K03094]
* 136506581: probable disease resistance protein At5g63020 [K03094]
* 136519397: SKP1-like protein 1 [K03094]
* 136519675: SKP1-like protein 1 [K03094]
* 136525207: SKP1-like protein 1 [K03094]
* 136529943: SKP1-like protein 1 [K03094]
* 136539051: SKP1-like protein 13 [K03094]
* 136546669: SKP1-like protein 20 [K03094]
* 136549162: SKP1-like protein 1B [K03094]
* 136491235: casein kinase II subunit beta-1-like isoform X1 [K03115]
* 136491241: casein kinase II subunit beta-1-like isoform X1 [K03115]
* 136492749: putative casein kinase II subunit beta-4 [K03115]
* 136496499: casein kinase II subunit beta-1-like isoform X1 [K03115]
* 136542343: putative casein kinase II subunit beta-4 isoform X1 [K03115]
* 136550186: putative casein kinase II subunit beta-4 isoform X1 [K03115]
* 136466622: LOW QUALITY PROTEIN: probable histone acetyltransferase HAC-like 1 [K04498; EC 2.3.1.48]
* 136475660: probable histone acetyltransferase HAC-like 1 [K04498; EC 2.3.1.48]
* 136520864: probable histone acetyltransferase HAC-like 1 isoform X1 [K04498; EC 2.3.1.48]
* 136452698: transcription factor-like protein DPB [K04683]
* 136458709: transcription factor-like protein DPB [K04683]
* 136488240: transcription factor-like protein DPB isoform X1 [K04683]
* 136506854: transcription factor-like protein DPB [K04683]
* 136507642: transcription factor-like protein DPB [K04683]
* 136525701: transcription factor-like protein DPB isoform X1 [K04683]
* 136466814: probable histone deacetylase 19 [K06067; EC 3.5.1.98]
* 136466867: probable histone deacetylase 19 [K06067; EC 3.5.1.98]
* 136476018: probable histone deacetylase 19 isoform X1 [K06067; EC 3.5.1.98]
* 136476083: probable histone deacetylase 19 isoform X1 [K06067; EC 3.5.1.98]
* 136477284: histone deacetylase 6-like [K06067; EC 3.5.1.98]
* 136487076: histone deacetylase 1-like [K06067; EC 3.5.1.98]
* 136494886: histone deacetylase 9 isoform X1 [K06067; EC 3.5.1.98]
* 136495754: histone deacetylase 9-like [K06067; EC 3.5.1.98]
* 136499274: histone deacetylase 6-like [K06067; EC 3.5.1.98]
* 136507869: histone deacetylase 1-like [K06067; EC 3.5.1.98]
* 136520013: histone deacetylase 1-like [K06067; EC 3.5.1.98]
* 136527991: histone deacetylase 1-like [K06067; EC 3.5.1.98]
* 136529147: histone deacetylase 1 isoform X1 [K06067; EC 3.5.1.98]
* 136456738: ubiquitin-conjugating enzyme E2-17 kDa-like [K06689; EC 2.3.2.23]
* 136461159: ubiquitin-conjugating enzyme E2 28-like [K06689; EC 2.3.2.23]
* 136466099: uncharacterized protein [K06689; EC 2.3.2.23]
* 136470952: ubiquitin-conjugating enzyme E2 28-like [K06689; EC 2.3.2.23]
* 136492682: ubiquitin-conjugating enzyme E2 28 [K06689; EC 2.3.2.23]
* 136492709: ubiquitin-conjugating enzyme E2 28 [K06689; EC 2.3.2.23]
* 136496288: ubiquitin-conjugating enzyme E2 8-like [K06689; EC 2.3.2.23]
* 136497722: ubiquitin-conjugating enzyme E2-17 kDa-like [K06689; EC 2.3.2.23]
* 136497905: ubiquitin-conjugating enzyme E2 28 [K06689; EC 2.3.2.23]
* 136514310: ubiquitin-conjugating enzyme E2 11 isoform X1 [K06689; EC 2.3.2.23]
* 136514804: ubiquitin-conjugating enzyme E2 11 isoform X1 [K06689; EC 2.3.2.23]
* 136520673: ubiquitin-conjugating enzyme E2 28-like isoform X1 [K06689; EC 2.3.2.23]
* 136521593: ubiquitin-conjugating enzyme E2 28-like [K06689; EC 2.3.2.23]
* 136528536: ubiquitin-conjugating enzyme E2 5B-like [K06689; EC 2.3.2.23]
* 136534791: ubiquitin-conjugating enzyme E2 5A-like [K06689; EC 2.3.2.23]
* 136534792: ubiquitin-conjugating enzyme E2 5A-like [K06689; EC 2.3.2.23]
* 136541814: ubiquitin-conjugating enzyme E2 5A-like [K06689; EC 2.3.2.23]
* 136450999: probable UDP-N-acetylglucosamine--peptide N-acetylglucosaminyltransferase SEC isoform X1 [K09667; EC 2.4.1.255]
* 136477063: probable UDP-N-acetylglucosamine--peptide N-acetylglucosaminyltransferase SPINDLY [K09667; EC 2.4.1.255]
* 136477310: probable UDP-N-acetylglucosamine--peptide N-acetylglucosaminyltransferase SEC isoform X1 [K09667; EC 2.4.1.255]
* 136499067: LOW QUALITY PROTEIN: probable UDP-N-acetylglucosamine--peptide N-acetylglucosaminyltransferase SPINDLY [K09667; EC 2.4.1.255]
* 136453176: putative E3 ubiquitin-protein ligase RING1a isoform X1 [K10695; EC 2.3.2.27]
* 136459206: putative E3 ubiquitin-protein ligase RING1a isoform X1 [K10695; EC 2.3.2.27]
* 136492137: putative E3 ubiquitin-protein ligase RING1a [K10695; EC 2.3.2.27]
* 136494119: putative E3 ubiquitin-protein ligase RING1b [K10695; EC 2.3.2.27]
* 136518444: putative E3 ubiquitin-protein ligase RING1a [K10695; EC 2.3.2.27]
* 136521233: putative E3 ubiquitin-protein ligase RING1a [K10695; EC 2.3.2.27]
* 136523469: putative E3 ubiquitin-protein ligase RING1b isoform X1 [K10695; EC 2.3.2.27]
* 136523862: putative E3 ubiquitin-protein ligase RING1a isoform X1 [K10695; EC 2.3.2.27]
* 136533418: putative E3 ubiquitin-protein ligase RING1a [K10695; EC 2.3.2.27]
* 136450336: WD-40 repeat-containing protein MSI4-like [K10752]
* 136452819: WD-40 repeat-containing protein MSI4-like [K10752]
* 136458848: WD-40 repeat-containing protein MSI4-like [K10752]
* 136522484: histone-binding protein MSI1 homolog [K10752]
* 136550076: histone-binding protein MSI1 homolog [K10752]
* 136527961: histone-lysine N-methyltransferase EZ1-like isoform X1 [K11430; EC 2.1.1.356]
* 136531847: LOW QUALITY PROTEIN: histone-lysine N-methyltransferase EZ1-like [K11430; EC 2.1.1.356]
* 136532589: histone-lysine N-methyltransferase EZ3-like isoform X1 [K11430; EC 2.1.1.356]
* 136542680: histone-lysine N-methyltransferase EZ3 isoform X1 [K11430; EC 2.1.1.356]
* 136546198: histone-lysine N-methyltransferase EZ3-like isoform X1 [K11430; EC 2.1.1.356]
* 136472289: polycomb group protein FIE2 [K11462]
* 136500429: polycomb group protein FIE2-like [K11462]
* 136500430: polycomb group protein FIE1-like [K11462]
* 136463629: polycomb group protein EMF2B-like isoform X1 [K11463]
* 136549745: polycomb group protein EMF2B-like isoform X1 [K11463]
* 136463467: WD repeat-containing protein LWD1-like [K11805]
* 136467488: protein TRANSPARENT TESTA GLABRA 1-like [K11805]
* 136473676: WD repeat-containing protein LWD1-like [K11805]
* 136533029: protein TRANSPARENT TESTA GLABRA 1-like [K11805]
* 136484012: ubiquitin C-terminal hydrolase 12-like [K11838; EC 3.4.19.12]
* 136486932: ubiquitin C-terminal hydrolase 12-like [K11838; EC 3.4.19.12]
* 136505575: ubiquitin C-terminal hydrolase 12-like isoform X1 [K11838; EC 3.4.19.12]
* 136505992: ubiquitin C-terminal hydrolase 12-like isoform X1 [K11838; EC 3.4.19.12]
* 136508270: ubiquitin C-terminal hydrolase 12-like isoform X1 [K11838; EC 3.4.19.12]
* 136541465: ubiquitin C-terminal hydrolase 12-like isoform X1 [K11838; EC 3.4.19.12]
* 136549411: ubiquitin C-terminal hydrolase 12-like isoform X1 [K11838; EC 3.4.19.12]
* 136469479: LOW QUALITY PROTEIN: uncharacterized protein [K11844; EC 3.4.19.12]
* 136502078: ubiquitin carboxyl-terminal hydrolase 2-like [K11844; EC 3.4.19.12]
* 136542128: ubiquitin carboxyl-terminal hydrolase 2-like isoform X1 [K11844; EC 3.4.19.12]
* 136549978: ubiquitin carboxyl-terminal hydrolase 2-like [K11844; EC 3.4.19.12]
* 136495468: pre-rRNA-processing protein IPI1 [K14827]
* 136532676: COMPASS-like H3K4 histone methylase component WDR5B [K14963]
* 136538150: COMPASS-like H3K4 histone methylase component WDR5A [K14963]
* 136542546: COMPASS-like H3K4 histone methylase component WDR5B [K14963]
* 136550309: COMPASS-like H3K4 histone methylase component WDR5B [K14963]
